Phytoene biosynthesis in Dothidotthia symphoricarpi CBS 119687

Class: Carotenoid biosynthesis. Proteins placed by automatic annotation (unreviewed entries).

Sub-pathway: all-trans-phytoene from geranylgeranyl diphosphate
Step 1 of 1: 15-cis-phytoene synthase (EC 2.5.1.32); lycopene beta-cyclase (EC 5.5.1.19). Genes: P153DRAFT_421037 (A0A6A6AJ26)
  2 (2E,6E,10E)-geranylgeranyl diphosphate = 15-cis-phytoene + 2 diphosphate [RHEA:34475]
  gamma-carotene = all-trans-beta-carotene [RHEA:32239]
  all-trans-lycopene = gamma-carotene [RHEA:32219]
